Organism: Zea mays CML277
Source: MaizeGDB_E2P2_CML277 E2P2 pathway table (computationally predicted pathway/genome database)

Reactions in order:
1. (E)-4-coumaroyl-CoA + cyanidin-3-O-β-D-glucoside => cyanidin 3-(p-coumaroyl)-glucoside + coenzyme A (EC 2.3.1.215)
   enzyme: anthocyanidin 3-O-glucoside 6''-O-acyltransferase, encoded by Zm00024ab275600
2. UDP-α-D-glucose + cyanidin 3-(p-coumaroyl)-glucoside => shisonin + UDP (EC 2.4.1)
   no enzyme is linked to this step in the database
3. cyanidin-3-O-β-D-glucoside + UDP-α-D-glucose => cyanidin 3,5-di-O-β-D-glucoside + UDP (EC 2.4.1.298)
   enzyme: anthocyanidin 3-O-glucoside 5-O-glucosyltransferase, encoded by Zm00024ab199880
4. (E)-4-coumaroyl-CoA + cyanidin 3,5-di-O-β-D-glucoside => shisonin + coenzyme A (EC 2.3.1)
   no enzyme is linked to this step in the database
5. shisonin + malonyl-CoA => malonylshisonin + coenzyme A (EC 2.3.1.172)
   no enzyme is linked to this step in the database
   follows step 2

Genes (2): Zm00024ab275600, Zm00024ab199880

This is the pathway shisonin biosynthesis

Identifier: PWY-5284
Pathway class: Anthocyanin Biosynthesis
Expected taxonomic range: Magnoliopsida
Expected taxonomic range: Magnoliopsida
References: PMID 10066805, 11130659, 11809447, 12590125, 10845463, 12578391

Summary (from the reference record of this pathway):
General background: Acetylated anthocyanins have been identified in a wide variety of flowering plants contributing to the coloration of flowers [PMID 10066805] [PMID 10845463], UV protection and defense [PMID 11130659]. It has been found that anthocyanins exposed to UV irradiation are quite stable in neutral aqueous solutions supporting their biological role in blooming tissues under solar radiation. However, a change in pH or a decreasing number of molecular associations (e.g. acylation) causes the isomerization of the usually predominant E-isomers into their Z-configured counterparts which may affect their further conversion in the pathway. The color-stabilizing effect of acetylated anthocyanins has been investigated with regard to their possible usage as food colorants. Moreover, in dye-sensitized solar cells shisonin has been used as a coating pigment that contributes to light energy harvesting. Shisonin (this pathway), a mono-malonylated anthocyanin, has been found in high amounts in Labiatae. Together with the bi-malonylated anthocyanin salvianin (salvianin biosynthesis) shisonin constitutes a major flower pigment in that genus [PMID 11809447]. Both anthocyanins occur predominantly in different species, i.e. shisonin in Perilla [PMID 12590125] and salvianin in Salvia and share key enzymatic steps of their respective biosyntheses comprising glucosylation and aromatic and aliphatic acylation. About the pathway: Cyanidin 3-O-β-D-glucoside represents the starting compound that is 5-O-glucosylated [PMID 10066805] to yield cyanidin-3,5-diglucoside. The formation of shisonin, the precursor for the aliphatic acylation with malonyl-CoA to form malonylshisonin is carried out via 3-aromatic acylation with p-coumaric acid [PMID 10845463]. The exact biosynthetic route towards shisonin is still a matter of debate and the succession of 5-O-glucosylation and 3-O-acylation remains to be demonstrated. However, it has been experimentally verified that the involved enzymes, i.e. anthocyanin 5-O-glucosidase and anthocyanidin 3-aromatic acyltransferase, accept the various intermediates in both branches [PMID 10066805] Both enzymes, the 3-aromatic acyltransferase and the anthocyanin-5-O-glucoside-6'''-O-malonyltransferase [PMID 12578391] that produces malonylshisonin express high affinities towards both pelargonidin (salvianin biosynthesis) and cyanidin (shisonin biosynthesis) derived anthocyanidin intermediates forming the corresponding aromatic and aliphatic acylated compounds. Interestingly, metabolic profiling of two chemo-varietal forms of Perilla, a green and a red form, revealed that only the red form accumulates malonylshisonin. The occurrence of other primary and secondary metabolites had not been influenced indicating that specific genes encoding anthocyanin biosynthesis and regulatory proteins such as Myb and bHLH transcribtion factors account for the difference in anthocyanin production between those two anthocyanin-chemotypes of Perilla [PMID 12590125].
